Chlorocyclohexane and chlorobenzene degradation - Cronobacter turicensis
KEGG pathway ctu00361
Organism: Cronobacter turicensis (Prokaryotes > Bacteria > Enterobacteria > Cronobacter)
Genes are placed on KEGG's reference pathway by orthology. The organism may not use every step.
Class: Metabolism > Xenobiotics biodegradation and metabolism

## Reactions
* 2,5-Dichloro-carboxymethylenebut-2-en-4-olide => 2,5-Dichloro-4-oxohex-2-enedioate. 2,5-Dichloro-carboxymethylenebut-2-en-4-olide + H2O <=> 2,5-Dichloro-4-oxohex-2-enedioate (R06835, EC 3.1.1.45). Catalysed by carboxymethylenebutenolidase: ysgA (CTU_02610).
* cis-2-Chloro-4-carboxymethylenebut-2-en-1,4-olide => 2-Chloromaleylacetate. cis-2-Chloro-4-carboxymethylenebut-2-en-1,4-olide + H2O <=> 2-Chloromaleylacetate (R05511, EC 3.1.1.45). Catalysed by carboxymethylenebutenolidase: ysgA.
* trans-4-Carboxymethylenebut-2-en-4-olide => 2-Maleylacetate. trans-4-Carboxymethylenebut-2-en-4-olide + H2O <=> 2-Maleylacetate (R06838, EC 3.1.1.45). Catalysed by carboxymethylenebutenolidase: ysgA.
* cis-4-Carboxymethylenebut-2-en-4-olide => 2-Maleylacetate. cis-4-Carboxymethylenebut-2-en-4-olide + H2O <=> 2-Maleylacetate (R03893, EC 3.1.1.45). Catalysed by carboxymethylenebutenolidase: ysgA.
* Protoanemonin => cis-Acetylacrylate. Protoanemonin + H2O <=> cis-Acetylacrylate (R05510, EC 3.1.1.45). Catalysed by carboxymethylenebutenolidase: ysgA.
* 2,3,5-Trichlorodienelactone => 2,3,5-Trichloromaleylacetate. 2,3,5-Trichlorodienelactone + H2O <=> 2,3,5-Trichloromaleylacetate (R09136, EC 3.1.1.45). Catalysed by carboxymethylenebutenolidase: ysgA.
